MapMan bin: Protein modification > protein folding > nascent polypeptide chaperone (TF)
Species: Setaria italica
Database: MapMan bin assignment (PLAZA 5.0)
Identifier: 18.13.3
Parent bin: Protein modification > protein folding

Genes assigned to this bin (1):
- Seita.4G136300
